Organism: Massilia polaris. Proteins placed by automatic annotation (unreviewed entries).

Sub-pathway: 7,8-diaminononanoate from 8-amino-7-oxononanoate (SAM route)
Step 1 of 1: adenosylmethionine--8-amino-7-oxononanoate transaminase (EC 2.6.1.62). Genes: bioA (HHL21_05360, A0A848HFA0)
  (8S)-8-amino-7-oxononanoate + S-adenosyl-L-methionine = S-adenosyl-4-methylsulfanyl-2-oxobutanoate + (7R,8S)-7,8-diammoniononanoate [RHEA:16861]

Sub-pathway: biotin from 7,8-diaminononanoate
Step 1 of 2: dethiobiotin synthase (EC 6.3.3.3). Genes: bioD (HHL21_05350, A0A848HH16)
  (7R,8S)-7,8-diammoniononanoate + CO2 + ATP = (4R,5S)-dethiobiotin + ADP + phosphate + 3 H(+) [RHEA:15805]
Step 2 of 2: biotin synthase (EC 2.8.1.6). Genes: bioB (HHL21_05345, A0A848HMM5)
  (4R,5S)-dethiobiotin + (sulfur carrier)-SH + 2 reduced [2Fe-2S]-[ferredoxin] + 2 S-adenosyl-L-methionine = (sulfur carrier)-H + biotin + 2 5'-deoxyadenosine + 2 L-methionine + 2 oxidized [2Fe-2S]-[ferredoxin] [RHEA:22060]

Not placed at a step:
Member: malonyl-[acyl-carrier protein] O-methyltransferase (EC 2.1.1.197). Genes: bioC (HHL21_15905, A0A848HS11)
  malonyl-[ACP] + S-adenosyl-L-methionine = malonyl-[ACP] methyl ester + S-adenosyl-L-homocysteine [RHEA:17105]
Member: 8-amino-7-oxononanoate synthase (EC 2.3.1.47). Genes: bioF (HHL21_05355, A0A848HGE5)
  6-carboxyhexanoyl-[ACP] + L-alanine + H(+) = (8S)-8-amino-7-oxononanoate + holo-[ACP] + CO2 [RHEA:42288]

Pathway: biotin biosynthesis (cofactor biosynthesis) in Massilia polaris.
